L-homocysteine biosynthesis in Microbulbifer rhizosphaerae

Class: Amino-acid biosynthesis. Proteins placed by automatic annotation (unreviewed entries).

Sub-pathway: L-homocysteine from S-adenosyl-L-homocysteine
Step 1 of 1: adenosylhomocysteinase (EC 3.13.2.1). Genes: ahcY (FHS09_001501, A0A7W4WBL4)
  S-adenosyl-L-homocysteine + H2O = L-homocysteine + adenosine [RHEA:21708]
